Organism: Chara braunii
Source: MapMan bin assignment (PLAZA 5.0)

Protein factor (1):
CBR_g37628

Protein factor (1):
CBR_g2801

Protein factor (1):
CBR_g4366

Protein factor (1):
CBR_g48660

Protein factor (1):
CBR_g16993

MapMan bin: RNA processing > pre-mRNA splicing > U2-type-intron-specific major spliceosome > U5 small nuclear ribonucleoprotein particle (snRNP)
Identifier: 16.2.1.4
Parent bin: RNA processing > pre-mRNA splicing > U2-type-intron-specific major spliceosome
Child terms with annotated genes: RNA processing > pre-mRNA splicing > U2-type-intron-specific major spliceosome > U5 small nuclear ribonucleoprotein particle (snRNP) > protein factor (U5-15kDa/YLS8) (1); RNA processing > pre-mRNA splicing > U2-type-intron-specific major spliceosome > U5 small nuclear ribonucleoprotein particle (snRNP) > protein factor (SNU114/U5-116kDa) (1); RNA processing > pre-mRNA splicing > U2-type-intron-specific major spliceosome > U5 small nuclear ribonucleoprotein particle (snRNP) > protein factor (snRNP40/U5-40kDa) (1); RNA processing > pre-mRNA splicing > U2-type-intron-specific major spliceosome > U5 small nuclear ribonucleoprotein particle (snRNP) > protein factor (PRPF8/SUS2) (1); RNA processing > pre-mRNA splicing > U2-type-intron-specific major spliceosome > U5 small nuclear ribonucleoprotein particle (snRNP) > protein factor (PRPF6/PRP1/STA1) (1)
